# Bacillus sonorensis SRCM101395

Carbohydrate-active enzymes of this genome, by CAZy family (locus or protein name [GenBank protein]).
Taxonomy ID: 119858
Lineage: cellular organisms; Bacteria; Bacillati; Bacillota; Bacilli; Caryophanales; Bacillaceae; Bacillus; Bacillus subtilis group
Glycoside Hydrolases (GH) in 65 proteins; GlycosylTransferases (GT) in 42 proteins; Polysaccharide Lyases (PL) in 6 proteins; Carbohydrate Esterases (CE) in 13 proteins; Carbohydrate-Binding Modules (CBM) in 26 proteins

GH1
  S101395_04924 [ASB91407.1]
  S101395_00937 (BglA) [ASB87491.1]
  S101395_04644 [ASB91132.1]
  S101395_04898 [ASB91381.1]
  S101395_02039 [ASB88547.1]
  S101395_04851 [ASB91339.1]
  S101395_00225 (BglB) [ASB86780.1]
GH3
  S101395_04877 (NagZ) [ASB91360.1]
GH3+CBM92+CBM6
  S101395_04276 (BglX) (fragment) [ASB90778.1]
GH4
  S101395_01698 [ASB88207.1]
  S101395_01045 (GlvA) [ASB87599.1]
  S101395_00303 (CelF) [ASB86858.1]
GH5
  S101395_03069 [ASB89576.1]
  S101395_03070 [ASB89577.1]
GH5+CBM3
  S101395_02568 [ASB89075.1]
GH9+CBM3
  S101395_03072 [ASB89579.1]
GH11
  S101395_04433 (XynA) [ASB90928.1]
GH12
  S101395_04029 [ASB90531.1]
GH13
  S101395_00996 (TreC) [ASB87550.1]
  S101395_00853 (AmyA) [ASB87407.1]
  S101395_00861 (MalZ) [ASB87415.1]
GH18
  S101395_00982 [ASB87536.1]
  S101395_00663 [ASB87218.1]
GH23
  S101395_02429 [ASB88936.1]
  S101395_03598 [ASB90104.1]
  S101395_02902 [ASB89409.1]
GH25+CBM50+CBM50
  S101395_04316 [ASB90818.1]
  S101395_01944 [ASB88452.1]
  S101395_00817 [ASB87371.1]
GH26
  S101395_04426 [ASB90921.1]
  S101395_00926 (GmuG) (fragment) [ASB87480.1]
GH28
  S101395_04240 [ASB90742.1]
GH31
  S101395_04275 (YicI) [ASB90777.1]
GH32
  S101395_00370 [ASB86925.1]
  S101395_00699 (LevB) [ASB87253.1]
  S101395_00213 (SacA) [ASB86768.1]
GH32+CBM66
  S101395_01675 (FruA) [ASB88184.1]
GH42
  S101395_04579 (BgaB) [ASB91067.1]
  S101395_03469 (LacZ) [ASB89976.1]
  S101395_04991 [ASB91474.1]
GH43
  S101395_01468 [ASB87978.1]
  S101395_04930 [ASB91413.1]
  S101395_01055 (fragment) [ASB87609.1]
GH43+CBM91
  S101395_01056 (fragment) [ASB87610.1]
  S101395_01680 [ASB88189.1]
  S101395_01054 (XynB) [ASB87608.1]
GH46
  S101395_01714 [ASB88223.1]
GH48
  S101395_03071 [ASB89578.1]
GH51
  S101395_01477 (AbfA) [ASB87987.1]
GH53
  S101395_04990 [ASB91473.1]
GH65
  S101395_00860 (MapA) [ASB87414.1]
GH68
  S101395_00700 (SacB) [ASB87254.1]
GH73
  S101395_00586 [ASB87141.1]
  S101395_00810 [ASB87364.1]
  S101395_04323 [ASB90825.1]
  S101395_00578 [ASB87133.1]
GH105
  S101395_03477 [ASB89984.1]
  S101395_01337 (YteR) [ASB87847.1]
GH126
  S101395_04945 [ASB91428.1]
GH140
  S101395_04853 [ASB91341.1]
GH171
  S101395_04878 [ASB91361.1]
GHnc
  S101395_02906 [ASB89413.1]
GT1
  S101395_02951 [ASB89458.1]
  S101395_04297 [ASB90799.1]
  S101395_04482 [ASB90970.1]
GT2
  S101395_00710 [ASB87264.1]
  S101395_00584 [ASB87139.1]
  S101395_00715 (EpsJ) [ASB87269.1]
  S101395_04948 (MgdA) [ASB91431.1]
  S101395_00606 (TuaG) [ASB87161.1]
  S101395_00590 [ASB87145.1]
  S101395_01077 (ArnC) [ASB87631.1]
  S101395_01002 [ASB87556.1]
  S101395_04893 [ASB91376.1]
  S101395_00713 (EpsH) [ASB87267.1]
  S101395_00373 [ASB86928.1]
  S101395_02477 (Dpm1) [ASB88984.1]
  S101395_02371 [ASB88879.1]
GT4
  S101395_01306 (fragment) [ASB87816.1]
  S101395_00601 (TuaC) [ASB87156.1]
  S101395_00607 (TuaH) [ASB87162.1]
  S101395_00579 [ASB87134.1]
  S101395_01307 (fragment) [ASB87817.1]
  S101395_00711 (EpsF) [ASB87265.1]
  S101395_02223 [ASB88731.1]
  S101395_00709 (EpsD) [ASB87263.1]
  S101395_00580 [ASB87135.1]
  S101395_02425 (WaaG) [ASB88932.1]
GT4+GT2
  S101395_01001 [ASB87555.1]
GT8
  S101395_00331 (WaaJ) [ASB86886.1]
GT26
  S101395_00592 (TagA) [ASB87147.1]
GT28
  S101395_04017 [ASB90519.1]
  S101395_03214 (MurG) [ASB89721.1]
  S101395_02276 (UgtP) [ASB88784.1]
GT51
  S101395_03743 [ASB90249.1]
  S101395_04050 [ASB90552.1]
  S101395_02238 [ASB88746.1]
  S101395_00407 (MrcA) [ASB86962.1]
GT119
  S101395_00359 [ASB86914.1]
  S101395_00360 [ASB86915.1]
  S101395_03215 [ASB89722.1]
  S101395_03254 [ASB89761.1]
GT122
  S101395_00712 [ASB87266.1]
PL1
  S101395_03448 [ASB89955.1]
  S101395_00272 [ASB86827.1]
PL3
  S101395_00662 (PelC) [ASB87217.1]
PL9
  S101395_01513 [ASB88023.1]
PL11
  S101395_03472 (YesW) [ASB89979.1]
PL26
  S101395_03468 [ASB89975.1]
CE4
  S101395_03057 [ASB89564.1]
  S101395_01024 [ASB87578.1]
  S101395_02156 [ASB88664.1]
  S101395_00852 [ASB87406.1]
  S101395_00201 (PdaA) [ASB86761.1]
CE7
  S101395_04657 [ASB91145.1]
CE8
  S101395_04231 [ASB90733.1]
CE9
  S101395_05048 (NagA) [ASB91527.1]
CE12
  S101395_00286 [ASB86841.1]
  S101395_03471 (fragment) [ASB89978.1]
  S101395_03475 [ASB89982.1]
  S101395_03470 (RgaE) [ASB89977.1]
CE14
  S101395_02222 [ASB88730.1]
CBM34+GH13
  S101395_00855 [ASB87409.1]
CBM50
  S101395_01548 [ASB88057.1]
  S101395_01213 (CwlA) [ASB87749.1]
  S101395_01579 [ASB88088.1]
  S101395_03335 [ASB89842.1]
  S101395_02167 [ASB88675.1]
  S101395_01933 [ASB88441.1]
CBM50+CBM50
  S101395_02160 (LytM) [ASB88668.1]
  S101395_03824 [ASB90330.1]
  S101395_03522 [ASB90029.1]
  S101395_02421 (LytE) [ASB88928.1]
CBM50+CBM50+CBM50+CBM50
  S101395_02342 (CwlS) [ASB88850.1]
CBM50+CBM50+GH18
  S101395_00025 [ASB86607.1]
  S101395_02947 [ASB89454.1]
CBM63
  S101395_02334 [ASB88842.1]